Amino sugar and nucleotide sugar metabolism in unclassified Muribaculaceae (metagenomic species pangenome msp_1692)
Subsystem of Gut microbiome atlas model msp_1692, a genome-scale metabolic model of unclassified Muribaculaceae (metagenomic species pangenome msp_1692). It holds 16 reactions.
The model file names no subsystems; reactions are grouped by the subsystem or pathway that their identifiers have in BiGG, VMH, KEGG or MetaCyc, so a group may be only a fragment of its pathway.

1. Hexosaminidase (rxn00016), EC 3.2.1.52
   H2O + Chitobiose -> 2 N-Acetyl-D-glucosamine  (cytosol)

2. CTP:N-acylneuraminate cytidylyltransferase (rxn00827), EC 2.7.7.43
   CTP + Neu5Ac -> PPi + CMP-N-acetylneuraminate  (cytosol)

3. ATP:D-glucosamine phosphotransferase (rxn01439), EC 2.7.1.1, 2.7.1.8
   ATP + GLUM -> ADP + D-Glucosamine phosphate  (cytosol)

4. D-Glucosamine 1-phosphate 1,6-phosphomutase (rxn01485), EC 5.4.2.10, 5.4.2.2
   D-Glucosamine1-phosphate <-> D-Glucosamine phosphate  (cytosol)

5. N-Acetyl-D-glucosamine-6-phosphate amidohydrolase (rxn01484), EC 3.5.1.25
   H2O + N-Acetyl-D-glucosamine 6-phosphate -> Acetate + D-Glucosamine phosphate  (cytosol)

6. CTP:N-acylneuraminate cytidylyltransferase (rxn02943), EC 2.7.7.43
   CTP + NeuNGc -> PPi + CMP-NeuNGc  (cytosol)

7. Acetyl-CoA:D-glucosamine-1-phosphate N-acetyltransferase (rxn03638), EC 2.3.1.157, 2.3.1.4
   Acetyl-CoA + D-Glucosamine1-phosphate -> CoA + H+ + N-Acetyl-D-glucosamine1-phosphate  (cytosol)

8. UTP:N-acetyl-alpha-D-glucosamine-1-phosphate uridylyltransferase (rxn00293), EC 2.7.7.23
   UTP + N-Acetyl-D-glucosamine1-phosphate <-> PPi + UDP-N-acetylglucosamine  (cytosol)

9. UDP-N-acetyl-D-glucosamine 2-epimerase (rxn00297), EC 5.1.3.14
   UDP-N-acetylglucosamine <-> UDP-N-acetyl-D-mannosamine  (cytosol)

10. rxn01953, EC 3.1.4.-, 5.1.3.14
   H2O + UDP-N-acetyl-D-mannosamine -> UDP + N-Acetyl-D-mannosamine  (cytosol)

11. UDP-N-acetyl-D-mannosamine:NAD+ 1-oxidoreductase (rxn02377), EC 1.1.1.-
   H2O + 2 NAD + UDP-N-acetyl-D-mannosamine -> 2 NADH + 3 H+ + UDP-N-acetyl-D-mannosaminouronate  (cytosol)

12. Phosphoenolpyruvate:UDP-N-acetyl-D-glucosamine (rxn00461), EC 2.5.1.7
   UDP-N-acetylglucosamine + Phosphoenolpyruvate <-> Phosphate + H+ + UDP-N-acetylglucosamine enolpyruvate  (cytosol)

13. UDP-N-acetylmuramate:NADP+ oxidoreductase (rxn02284), EC 1.1.1.158
   NADH + H+ + UDP-N-acetylglucosamine enolpyruvate -> NAD + UDP-MurNAc  (cytosol)

14. UDP-N-acetylmuramate:NADP+ oxidoreductase (rxn02285), EC 1.1.1.158
   NADPH + H+ + UDP-N-acetylglucosamine enolpyruvate -> NADP + UDP-MurNAc  (cytosol)

15. rxn07476, EC 2.7.8.-
   Undecaprenylphosphate + UDP-L-Ara4FN <-> UDP + Undecaprenyl phosphate alpha-L-Ara4FN  (cytosol)

16. Protein-N(pai)-phosphohistidine:sugar N(pai)-phosphotransferase (rxn14191), EC 2.7.1.69
   N-Acetylmuramate + Protein N-pros-phosphohistidine <-> Protein histidine + MurNAc 6-phosphate  (cytosol)